Pathway: Caprolactam degradation - Pseudoalteromonas tunicata
KEGG pathway ptu00930
Organism: Pseudoalteromonas tunicata (Prokaryotes > Bacteria > other Gammaproteobacteria > Pseudoalteromonas)
Projected from a reference pathway through KEGG orthologs, so not all of it need apply to this organism.
Class: Metabolism > Xenobiotics biodegradation and metabolism

Reactions:
* epsilon-Caprolactone => 6-Hydroxyhexanoic acid. epsilon-Caprolactone + H2O <=> 6-Hydroxyhexanoic acid (R03751, EC 3.1.1.17). Catalysed by gluconolactonase: gnl (PTUN_a1873).
* 5-Carboxy-2-pentenoyl-CoA => (3S)-3-Hydroxyadipyl-CoA. 5-Carboxy-2-pentenoyl-CoA + H2O <=> (3S)-3-Hydroxyadipyl-CoA (R06942, EC 4.2.1.17). Catalysed by 3-hydroxyacyl-CoA dehydrogenase / enoyl-CoA hydratase / 3-hydroxybutyryl-CoA epimerase: fadJ (PTUN_a3070); 3-hydroxyacyl-CoA dehydrogenase / enoyl-CoA hydratase / 3-hydroxybutyryl-CoA epimerase / enoyl-CoA isomerase: fadB (PTUN_a0014).
* (3S)-3-Hydroxyadipyl-CoA => 3-Oxoadipyl-CoA. (3S)-3-Hydroxyadipyl-CoA + NAD+ <=> 3-Oxoadipyl-CoA + NADH + H+ (R06941, EC 1.1.1.35). Catalysed by 3-hydroxyacyl-CoA dehydrogenase / enoyl-CoA hydratase / 3-hydroxybutyryl-CoA epimerase: fadJ; 3-hydroxyacyl-CoA dehydrogenase / enoyl-CoA hydratase / 3-hydroxybutyryl-CoA epimerase / enoyl-CoA isomerase: fadB.
